Organism: Brassica oleracea
Source: MapMan bin assignment (PLAZA 5.0)

Genes assigned to this bin (2):
- BolC1t05957H
- BolC5t35149H

MapMan bin: Photosynthesis > photophosphorylation > chlororespiration > NADH dehydrogenase-like (NDH) complex > lumen subcomplex L > component PnsL3/PQL2
Identifier: 1.1.8.1.4.3
Parent bin: Photosynthesis > photophosphorylation > chlororespiration > NADH dehydrogenase-like (NDH) complex > lumen subcomplex L
